Butanoate metabolism - Capsella rubella (pink shepherd's-purse)
KEGG pathway crb00650
Organism: Capsella rubella (pink shepherd's-purse) (Eukaryotes > Plants > Eudicots > Mustard family)
Derived from the reference map by orthology, which does not show that the pathway is active here.
Class: Metabolism > Carbohydrate metabolism

GABA (gamma-Aminobutyrate) shunt (module M00027, complete in this genome):
1. L-Glutamate => 4-Aminobutanoate. L-Glutamate <=> 4-Aminobutanoate + CO2 (R00261, EC 4.1.1.15). Catalysed by glutamate decarboxylase: 17882830, 17886414, 17893083, 17895537.
2. 4-Aminobutanoate <=> Succinate semialdehyde. 4-Aminobutanoate + Pyruvate <=> Succinate semialdehyde + L-Alanine (R10178, EC 2.6.1.96). Catalysed by 4-aminobutyrate---pyruvate transaminase: 17893100.
3. Succinate semialdehyde => Succinate. Succinate semialdehyde + NAD+ + H2O <=> Succinate + NADH + H+ (R00713, EC 1.2.1.24). Catalysed by succinate-semialdehyde dehydrogenase, mitochondrial: 17894487.

Ketone body biosynthesis, acetyl-CoA => acetoacetate/3-hydroxybutyrate/acetone (module M00088, partly present):
1. Acetyl-CoA <=> Acetoacetyl-CoA. 2 Acetyl-CoA <=> CoA + Acetoacetyl-CoA (R00238, EC 2.3.1.9). Catalysed by acetyl-CoA C-acetyltransferase: 17874773, 17875265.
2. Acetoacetyl-CoA + Acetyl-CoA => (S)-3-Hydroxy-3-methylglutaryl-CoA. (S)-3-Hydroxy-3-methylglutaryl-CoA + CoA <=> Acetyl-CoA + H2O + Acetoacetyl-CoA (R01978, EC 2.3.3.10). Catalysed by hydroxymethylglutaryl-CoA synthase: 17884458.
3. (S)-3-Hydroxy-3-methylglutaryl-CoA => Acetoacetate + Acetyl-CoA. (S)-3-Hydroxy-3-methylglutaryl-CoA <=> Acetyl-CoA + Acetoacetate (R01360, EC 4.1.3.4). Catalysed by hydroxymethylglutaryl-CoA lyase: 17889331.
4. Acetoacetate <=> (R)-3-Hydroxybutanoate. Reaction R01361. No gene is listed for this step.
5. From the product of step 3: Acetoacetate => Acetone. Reaction R01366. No gene is listed for this step.

Further reactions:
  Pyruvate => (S)-2-Acetolactate. (S)-2-Acetolactate + CO2 <=> 2 Pyruvate (R00226, EC 2.2.1.6). Catalysed by acetolactate synthase I/II/III large subunit: 17887103; acetolactate synthase I/III small subunit: 17881944, 17888744.
  Butanoic acid => Butanoyl-CoA. ATP + Butanoic acid + CoA <=> AMP + Diphosphate + Butanoyl-CoA (R01176, EC 6.2.1.2). Catalysed by acetate/butyrate---CoA ligase: 17893002.
  Crotonoyl-CoA <=> (S)-3-Hydroxybutanoyl-CoA. (S)-3-Hydroxybutanoyl-CoA <=> Crotonoyl-CoA + H2O (R03026, EC 4.2.1.17). Catalysed by enoyl-CoA hydratase: 17877578.
  (S)-3-Hydroxybutanoyl-CoA <=> Acetoacetyl-CoA. (S)-3-Hydroxybutanoyl-CoA + NADP+ <=> Acetoacetyl-CoA + NADPH + H+ (R01976, EC 1.1.1.157). Catalysed by 3-hydroxybutyryl-CoA dehydrogenase: 17891313.
  2-Oxoglutarate => 2-Hydroxyglutarate. 2-Hydroxyglutarate + FAD <=> 2-Oxoglutarate + FADH2 (R03534, EC 1.1.99.2). Catalysed by 2-hydroxyglutarate dehydrogenase: 17885421.
  4-Hydroxybutanoic acid <=> Succinate semialdehyde. 4-Hydroxybutanoic acid + NADP+ <=> Succinate semialdehyde + H+ + NADPH (R09281, EC 1.1.1.-). Catalysed by glyoxylate/succinic semialdehyde reductase: 17892502, 17900051.

Compounds on the reference map, across all species:
Pyruvate; Acetyl-CoA; L-Glutamate; 2-Oxoglutarate; Succinate; Succinyl-CoA; Fumarate; Methanol; Butanoyl-CoA; Acetoacetate; Acetone; Succinate semialdehyde; Butanoic acid; Acetoacetyl-CoA; 4-Aminobutanoate; (S)-3-Hydroxy-3-methylglutaryl-CoA; (R)-Malate; Diacetyl; (R)-Acetoin; Crotonoyl-CoA; 4-Hydroxybutanoic acid; (R)-3-Hydroxybutanoate; (S)-3-Hydroxybutanoyl-CoA; Maleic acid; Butanal; (S)-Acetoin; Propan-2-ol; Vinylacetyl-CoA; Glutaconyl-1-CoA; Butanoylphosphate; 2-Hydroxyglutarate; (R,R)-Butane-2,3-diol; (S,S)-Butane-2,3-diol; 2-Hydroxyglutaryl-CoA; (R)-3-Hydroxybutanoyl-CoA; (R)-3-((R)-3-Hydroxybutanoyloxy)butanoate; (S)-2-Acetolactate; 1-Butanol; Poly-beta-hydroxybutyrate; 3-Butynoate; 3-Butyn-1-al; 3-Butyn-1-ol; 4-Hydroxybutyryl-CoA; Methyl acetate; meso-2,3-Butanediol; Propane; Butane

Modules complete in this genome:
  GABA (gamma-Aminobutyrate) shunt (M00027)

Related pathways:
  Glycolysis / Gluconeogenesis; Citrate cycle (TCA cycle); Alanine, aspartate and glutamate metabolism; Arginine and proline metabolism; Pyruvate metabolism; Vitamin B6 metabolism
